Pathway: Folate biosynthesis - Helicobacter bilis
KEGG pathway hbl00790
Organism: Helicobacter bilis (Prokaryotes > Bacteria > Campylobacterota > Helicobacter)
Genes are placed on KEGG's reference pathway by orthology. The organism may not use every step.
Class: Metabolism > Metabolism of cofactors and vitamins

Tetrahydrofolate biosynthesis, GTP => THF (module M00126, partly present):
(1) GTP => Formamidopyrimidine nucleoside triphosphate. GTP + H2O <=> Formamidopyrimidine nucleoside triphosphate (R00428, EC 3.5.4.16). Catalysed by GTP cyclohydrolase IA: XJ32_08915; GTP cyclohydrolase I: XJ32_04915.
(2) Formamidopyrimidine nucleoside triphosphate => 2,5-Diaminopyrimidine nucleoside triphosphate. Formamidopyrimidine nucleoside triphosphate + H2O <=> 2,5-Diaminopyrimidine nucleoside triphosphate + Formate (R05046, EC 3.5.4.16). Catalysed by GTP cyclohydrolase IA: XJ32_08915; GTP cyclohydrolase I: XJ32_04915.
(3) 2,5-Diaminopyrimidine nucleoside triphosphate <=> 2,5-Diamino-6-(5'-triphosphoryl-3',4'-trihydroxy-2'-oxopentyl)-amino-4-oxopyrimidine (R05048, EC 3.5.4.16). Catalysed by GTP cyclohydrolase IA: XJ32_08915; GTP cyclohydrolase I: XJ32_04915.
(4) 2,5-Diamino-6-(5'-triphosphoryl-3',4'-trihydroxy-2'-oxopentyl)-amino-4-oxopyrimidine => 7,8-Dihydroneopterin 3'-triphosphate. 7,8-Dihydroneopterin 3'-triphosphate + H2O <=> 2,5-Diamino-6-(5'-triphosphoryl-3',4'-trihydroxy-2'-oxopentyl)-amino-4-oxopyrimidine (R04639, EC 3.5.4.16). Catalysed by GTP cyclohydrolase IA: XJ32_08915; GTP cyclohydrolase I: XJ32_04915.
(5) 7,8-Dihydroneopterin 3'-triphosphate => Dihydroneopterin phosphate. Reaction R04638. No gene is listed for this step.
(6) Dihydroneopterin phosphate => 7,8-Dihydroneopterin. Reaction R04621. No gene is listed for this step.
(7) 7,8-Dihydroneopterin => 6-(Hydroxymethyl)-7,8-dihydropterin. 7,8-Dihydroneopterin <=> Glycolaldehyde + 6-(Hydroxymethyl)-7,8-dihydropterin (R03504, EC 4.1.2.25). Catalysed by 7,8-dihydroneopterin aldolase/epimerase/oxygenase: XJ32_09680.
(8) 6-(Hydroxymethyl)-7,8-dihydropterin => 6-Hydroxymethyl-7,8-dihydropterin diphosphate. ATP + 6-(Hydroxymethyl)-7,8-dihydropterin <=> AMP + 6-Hydroxymethyl-7,8-dihydropterin diphosphate (R03503, EC 2.7.6.3). Catalysed by 2-amino-4-hydroxy-6-hydroxymethyldihydropteridine diphosphokinase: XJ32_00510.
(9) From the product of step 7: 6-(Hydroxymethyl)-7,8-dihydropterin => Dihydropteroate. 6-(Hydroxymethyl)-7,8-dihydropterin + 4-Aminobenzoate <=> Dihydropteroate + H2O (R03066, EC 2.5.1.15). Catalysed by dihydropteroate synthase: XJ32_01955.
(10) From the product of step 8: 6-Hydroxymethyl-7,8-dihydropterin diphosphate => Dihydropteroate. 6-Hydroxymethyl-7,8-dihydropterin diphosphate + 4-Aminobenzoate <=> Diphosphate + Dihydropteroate (R03067, EC 2.5.1.15). Catalysed by dihydropteroate synthase: XJ32_01955.
(11) Dihydropteroate => Dihydrofolate. ATP + Dihydropteroate + L-Glutamate <=> ADP + Orthophosphate + Dihydrofolate (R02237, EC 6.3.2.12, 6.3.2.17). Catalysed by dihydrofolate synthase / folylpolyglutamate synthase: XJ32_00105.
(12) Dihydrofolate <=> Tetrahydrofolate. Reaction R00936 or R00939. No gene is listed for this step.

PreQ1 biosynthesis, GTP => 7-Aminomethyl-7-deazaguanine (module M00988, partly present):
(1) GTP => Formamidopyrimidine nucleoside triphosphate. Reaction R00428 (XJ32_08915, XJ32_04915), as in step 1 of module M00126.
(2) Formamidopyrimidine nucleoside triphosphate => 2,5-Diaminopyrimidine nucleoside triphosphate. Reaction R05046 (XJ32_08915, XJ32_04915), as in step 2 of module M00126.
(3) 2,5-Diaminopyrimidine nucleoside triphosphate => 2,5-Diamino-6-(5'-triphosphoryl-3',4'-trihydroxy-2'-oxopentyl)-amino-4-oxopyrimidine. Reaction R05048 (XJ32_08915, XJ32_04915), as in step 3 of module M00126.
(4) 2,5-Diamino-6-(5'-triphosphoryl-3',4'-trihydroxy-2'-oxopentyl)-amino-4-oxopyrimidine => 7,8-Dihydroneopterin 3'-triphosphate. Reaction R04639 (XJ32_08915, XJ32_04915), as in step 4 of module M00126.
(5) 7,8-Dihydroneopterin 3'-triphosphate => 6-Carboxy-5,6,7,8-tetrahydropterin. Reaction R09959. No gene is listed for this step.
(6) 6-Carboxy-5,6,7,8-tetrahydropterin => 7-Carboxy-7-carbaguanine. Reaction R10002. No gene is listed for this step.
(7) 7-Carboxy-7-carbaguanine => 7-Cyano-7-carbaguanine. 2 ATP + Ammonia + 7-Carboxy-7-carbaguanine <=> 2 AMP + 2 Diphosphate + 7-Cyano-7-carbaguanine (R09978, EC 6.3.4.20). Catalysed by 7-cyano-7-deazaguanine synthase: XJ32_01240.
(8) 7-Cyano-7-carbaguanine => 7-Aminomethyl-7-carbaguanine. 7-Aminomethyl-7-carbaguanine + 2 NADP+ <=> 7-Cyano-7-carbaguanine + 2 NADPH + 2 H+ (R07605, EC 1.7.1.13). Catalysed by 7-cyano-7-deazaguanine reductase: XJ32_07690.

Further reactions:
- GTP => 2,5-Diamino-6-(5-phospho-D-ribosylamino)pyrimidin-4(3H)-one. GTP + 4 H2O <=> Formate + 2,5-Diamino-6-(5-phospho-D-ribosylamino)pyrimidin-4(3H)-one + 2 Orthophosphate (R00425, EC 3.5.4.25). Catalysed by GTP cyclohydrolase II: XJ32_04710; 3,4-dihydroxy 2-butanone 4-phosphate synthase / GTP cyclohydrolase II: XJ32_04925.
- (8S)-3',8-Cyclo-7,8-dihydroguanosine 5'-triphosphate => Precursor Z. (8S)-3',8-Cyclo-7,8-dihydroguanosine 5'-triphosphate + H2O <=> Precursor Z + Diphosphate (R11372, EC 4.6.1.17). Catalysed by cyclic pyranopterin monophosphate synthase: XJ32_10725.
- 7,8-Dihydroneopterin => 7,8-Dihydroxanthopterin. 7,8-Dihydroneopterin + Oxygen <=> 7,8-Dihydroxanthopterin + Formate + Glycolaldehyde (R11037, EC 1.13.11.81). Catalysed by 7,8-dihydroneopterin aldolase/epimerase/oxygenase: XJ32_09680.
- 7,8-Dihydroneopterin <=> 7,8-Dihydromonapterin (R11073, EC 5.1.99.8). Catalysed by 7,8-dihydroneopterin aldolase/epimerase/oxygenase: XJ32_09680.
- Tetrahydrofolate <=> THF-L-glutamate. ATP + Tetrahydrofolate + L-Glutamate <=> ADP + Orthophosphate + THF-L-glutamate (R00942, EC 6.3.2.17). Catalysed by dihydrofolate synthase / folylpolyglutamate synthase: XJ32_00105.
- Chorismate => 4-Amino-4-deoxychorismate. Chorismate + L-Glutamine <=> 4-Amino-4-deoxychorismate + L-Glutamate (R01716, EC 2.6.1.85). Catalysed by para-aminobenzoate synthetase component II: XJ32_03170; para-aminobenzoate synthetase / 4-amino-4-deoxychorismate lyase: XJ32_07575.
- 4-Amino-4-deoxychorismate => 4-Aminobenzoate. 4-Amino-4-deoxychorismate <=> 4-Aminobenzoate + Pyruvate (R05553, EC 4.1.3.38). Catalysed by para-aminobenzoate synthetase / 4-amino-4-deoxychorismate lyase: XJ32_07575.
- THF-polyglutamate <=> THF-polyglutamate. ATP + THF-polyglutamate(n) + L-Glutamate <=> ADP + Orthophosphate + THF-polyglutamate(n+1) (R04241, EC 6.3.2.17). Catalysed by dihydrofolate synthase / folylpolyglutamate synthase: XJ32_00105.
